Pathway: D-Amino acid metabolism - Methyloceanibacter caenitepidi
KEGG pathway mcg00470
Organism: Methyloceanibacter caenitepidi (Prokaryotes > Bacteria > Alphaproteobacteria > Methyloceanibacter)
Genes are placed on KEGG's reference pathway by orthology. The organism may not use every step.
Only part of this genome's gene assignments is listed here.
Class: Metabolism > Metabolism of other amino acids

Reactions
* D-Ornithine <=> 5-Amino-2-oxopentanoic acid. D-Ornithine + 2-Oxo acid <=> 5-Amino-2-oxopentanoic acid + D-Amino acid (R02459, EC 2.6.1.21). Catalysed by D-alanine transaminase: GL4_1632.
* D-Arginine <=> 5-Guanidino-2-oxopentanoate. D-Arginine + 2-Oxo acid <=> 5-Guanidino-2-oxopentanoate + D-Amino acid (R02924, EC 2.6.1.21). Catalysed by D-alanine transaminase: GL4_1632.
* L-Alanine <=> D-Alanine (R00401, EC 5.1.1.1). Catalysed by alanine racemase: GL4_2173.
* D-Alanine <=> Pyruvate. D-Alanine + 2-Oxoglutarate <=> Pyruvate + D-Glutamate (R01148, EC 2.6.1.21). Catalysed by D-alanine transaminase: GL4_1632.
* D-Alanine => D-Alanyl-D-alanine. ATP + 2 D-Alanine <=> ADP + Orthophosphate + D-Alanyl-D-alanine (R01150, EC 6.3.2.4). Catalysed by D-alanine-D-alanine ligase: GL4_1580.
* D-Alanine <=> Pyruvate. D-Amino acid + Pyruvate <=> 2-Oxo acid + D-Alanine (R01344, EC 2.6.1.21). Catalysed by D-alanine transaminase: GL4_1632.
* D-Glutamine => D-Glutamate. D-Glutamine + H2O <=> D-Glutamate + Ammonia (R01579, EC 3.5.1.2). Catalysed by glutaminase: GL4_1600; phosphoribosylformylglycinamidine synthase subunit PurQ / glutaminase: GL4_1701.
* D-Glutamate => UDP-N-acetylmuramoyl-L-alanyl-D-glutamate. ATP + UDP-N-acetylmuramoyl-L-alanine + D-Glutamate <=> ADP + Orthophosphate + UDP-N-acetylmuramoyl-L-alanyl-D-glutamate (R02783, EC 6.3.2.9). Catalysed by UDP-N-acetylmuramoylalanine--D-glutamate ligase: GL4_1575.
* N-Acetyl-D-glutamate <=> N-Acetyl-L-glutamate (R13097, EC 5.1.1.25). Catalysed by L-Ala-D/L-Glu epimerase / N-acetyl-D-glutamate racemase: GL4_1660.
* L-Glutamate <=> D-Glutamate (R00260, EC 5.1.1.3). Catalysed by glutamate racemase: GL4_0773.
* D-Phenylalanine <=> Phenylpyruvate. D-Phenylalanine + 2-Oxoglutarate <=> Phenylpyruvate + D-Glutamate (R01582, EC 2.6.1.21). Catalysed by D-alanine transaminase: GL4_1632.
* LL-2,6-Diaminoheptanedioate <=> meso-2,6-Diaminoheptanedioate (R02735, EC 5.1.1.7). Catalysed by diaminopimelate epimerase: GL4_0065.
* meso-2,6-Diaminoheptanedioate => L-Lysine. meso-2,6-Diaminoheptanedioate <=> L-Lysine + CO2 (R00451, EC 4.1.1.20). Catalysed by diaminopimelate decarboxylase: GL4_0003.
* D-Lysine => 6-Amino-2-oxohexanoate. D-Lysine + 2-Oxo acid <=> 6-Amino-2-oxohexanoate + D-Amino acid (R02851, EC 2.6.1.21). Catalysed by D-alanine transaminase: GL4_1632.
